A KEGG organism pathway
Organism: Lysinibacillus agricola (Prokaryotes > Bacteria > Bacilli > Lysinibacillus)
The steps and any description are KEGG's general ones. This genome's genes are matched to them by orthology.

[Genes]
FJQ98_01640: UDP-N-acetylmuramyl pentapeptide phosphotransferase [K02851; EC 2.7.8.33, 2.7.8.35]
FJQ98_03905: undecaprenyl/decaprenyl-phosphate alpha-N-acetylglucosaminyl 1-phosphate transferase [K02851; EC 2.7.8.33, 2.7.8.35]
cysE (FJQ98_25735): serine O-acetyltransferase [K00640; EC 2.3.1.30]

This pathway is Exopolysaccharide biosynthesis - Lysinibacillus agricola.
KEGG pathway lagr00543
Class: Metabolism > Glycan biosynthesis and metabolism
